# Photosynthesis > photorespiration

Organism: Oryza sativa Japonica Group
Source: MapMan bin assignment (MapMan store resource 541)

Photosynthesis > photorespiration > phosphoglycolate phosphatase (3):
LOC9271010 LOC4336245 LOC4346547

Photosynthesis > photorespiration > glycolate oxidase (3):
- LOC4337048 (peroxisomal (S)-2-hydroxy-acid oxidase GLO3-like)
- LOC4342420 (peroxisomal (S)-2-hydroxy-acid oxidase GLO5-like)
- LOC_Os03g57220

Photosynthesis > photorespiration > aminotransferase activities (2):
- LOC4342210 (glutamate--glyoxylate aminotransferase 2)
- LOC4345962 (serine--glyoxylate aminotransferase)

Photosynthesis > photorespiration > glycine decarboxylase complex (8):
- LOC4325932 (glycine dehydrogenase (decarboxylating), mitochondrial)
- LOC4326980 (dihydrolipoyl dehydrogenase 1, mitochondrial)
- LOC4328441 (glycine cleavage system H protein 2, mitochondrial)
- LOC4337051 (aminomethyltransferase, mitochondrial)
- LOC4337881 (dihydrolipoyl dehydrogenase, mitochondrial)
- LOC4341516 (glycine dehydrogenase (decarboxylating), mitochondrial)
- LOC4341790 (glycine cleavage system H protein 2, mitochondrial)
- LOC4349114 (glycine cleavage system H protein, mitochondrial)

Photosynthesis > photorespiration > serine hydroxymethyltransferase (SHM) (4):
- LOC4324773 (serine hydroxymethyltransferase 7)
- LOC4334048 (serine hydroxymethyltransferase, mitochondrial)
- LOC4338868 (serine hydroxymethyltransferase 7)
- LOC4352058 (serine hydroxymethyltransferase 4)

Photosynthesis > photorespiration > hydroxypyruvate reductase activities (6):
- LOC4334914 (glyoxylate/hydroxypyruvate reductase HPR3)
- LOC4327981 (glycerate dehydrogenase)
- LOC4327189 (glyoxylate/hydroxypyruvate/pyruvate reductase 2KGR)
- LOC4334915 (glyoxylate/hydroxypyruvate reductase HPR3)
- LOC4334916 (glyoxylate/hydroxypyruvate reductase HPR3)
- LOC4334913 (glyoxylate/hydroxypyruvate reductase HPR3)

Photosynthesis > photorespiration > glycerate kinase (1):
LOC4324401

Photosynthesis > photorespiration > glycerate:glycolate transporter (2):
LOC4349509, LOC4324032

Identifier: 1.3
Parent bin: Photosynthesis
Child terms with annotated genes: Photosynthesis > photorespiration > phosphoglycolate phosphatase (3); Photosynthesis > photorespiration > glycolate oxidase (3); Photosynthesis > photorespiration > aminotransferase activities (2); Photosynthesis > photorespiration > glycine decarboxylase complex (8); Photosynthesis > photorespiration > serine hydroxymethyltransferase (SHM) (4); Photosynthesis > photorespiration > hydroxypyruvate reductase activities (6); Photosynthesis > photorespiration > glycerate kinase (1); Photosynthesis > photorespiration > glycerate:glycolate transporter (2)
